Organism: Gulosibacter macacae. Proteins placed by automatic annotation (unreviewed entries).

Sub-pathway: 2-amino-4-hydroxy-6-hydroxymethyl-7,8-dihydropteridine diphosphate from 7,8-dihydroneopterin triphosphate
Step 4 of 4: 2-amino-4-hydroxy-6-hydroxymethyldihydropteridine diphosphokinase (EC 2.7.6.3); dihydroneopterin aldolase (EC 4.1.2.25). Genes: folK (EG850_01685, A0A3P3W065)
  6-hydroxymethyl-7,8-dihydropterin + ATP = (7,8-dihydropterin-6-yl)methyl diphosphate + AMP + H(+) [RHEA:11412]
  7,8-dihydroneopterin = 6-hydroxymethyl-7,8-dihydropterin + glycolaldehyde [RHEA:10540]

Sub-pathway: 7,8-dihydrofolate from 2-amino-4-hydroxy-6-hydroxymethyl-7,8-dihydropteridine diphosphate and 4-aminobenzoate
Step 1 of 2: dihydropteroate synthase (EC 2.5.1.15). Genes: sul1 (EG850_13135, A0A3P3VXY2), folP (EG850_01680, A0A3P3W122)
  (7,8-dihydropterin-6-yl)methyl diphosphate + 4-aminobenzoate = 7,8-dihydropteroate + diphosphate [RHEA:19949]

Pathway: tetrahydrofolate biosynthesis (cofactor biosynthesis) in Gulosibacter macacae.
